A KEGG organism pathway
Organism: Brevundimonas diminuta (Prokaryotes > Bacteria > Alphaproteobacteria > Brevundimonas)
Derived from the reference map by orthology, which does not show that the pathway is active here.

[Reactions]
* 5-Carboxy-2-pentenoyl-CoA => (3S)-3-Hydroxyadipyl-CoA. 5-Carboxy-2-pentenoyl-CoA + H2O <=> (3S)-3-Hydroxyadipyl-CoA (R06942, EC 4.2.1.17). Catalysed by 3-hydroxyacyl-CoA dehydrogenase / enoyl-CoA hydratase / 3-hydroxybutyryl-CoA epimerase: EQG53_02795.
* (3S)-3-Hydroxyadipyl-CoA => 3-Oxoadipyl-CoA. (3S)-3-Hydroxyadipyl-CoA + NAD+ <=> 3-Oxoadipyl-CoA + NADH + H+ (R06941, EC 1.1.1.35). Catalysed by 3-hydroxyacyl-CoA dehydrogenase / enoyl-CoA hydratase / 3-hydroxybutyryl-CoA epimerase: EQG53_02795.

This pathway is Caprolactam degradation - Brevundimonas diminuta.
KEGG pathway bdm00930
Class: Metabolism > Xenobiotics biodegradation and metabolism
